# Glycine, serine and threonine metabolism - Abyssibius alkaniclasticus
KEGG pathway aalk00260
Organism: Abyssibius alkaniclasticus (Prokaryotes > Bacteria > Alphaproteobacteria > Abyssibius)
Projected from a reference pathway through KEGG orthologs, so not all of it need apply to this organism.
Only part of this genome's gene assignments is listed here.
Class: Metabolism > Amino acid metabolism

Serine biosynthesis, glycerate-3P => serine (module M00020, complete in this genome)
Step 1: 3-Phospho-D-glycerate <=> 3-Phosphonooxypyruvate. 3-Phospho-D-glycerate + NAD+ <=> 3-Phosphonooxypyruvate + NADH + H+ (R01513, EC 1.1.1.95). Catalysed by D-3-phosphoglycerate dehydrogenase / 2-oxoglutarate reductase: serA (LGT41_0015165).
Step 2: 3-Phosphonooxypyruvate <=> O-Phospho-L-serine. O-Phospho-L-serine + 2-Oxoglutarate <=> 3-Phosphonooxypyruvate + L-Glutamate (R04173, EC 2.6.1.52). Catalysed by phosphoserine aminotransferase: LGT41_0015170.
Step 3: O-Phospho-L-serine => L-Serine. O-Phospho-L-serine + H2O <=> L-Serine + Orthophosphate (R00582, EC 3.1.3.3). Catalysed by phosphoserine phosphatase: serB (LGT41_0013530).

Betaine biosynthesis, choline => betaine (module M00555, complete in this genome)
Step 1: Choline => Betaine aldehyde. Choline + Acceptor <=> Betaine aldehyde + Reduced acceptor (R01025, EC 1.1.99.1). Catalysed by choline dehydrogenase: betA (LGT41_0008590).
Step 2: Betaine aldehyde => Betaine. Betaine aldehyde + NAD+ + H2O <=> Betaine + NADH + 2 H+ (R02565, EC 1.2.1.8). Catalysed by betaine-aldehyde dehydrogenase: betB (LGT41_0008585). Alternatively: Betaine aldehyde + NADP+ + H2O <=> Betaine + NADPH + 2 H+ (R02566, EC 1.2.1.8). Catalysed by betaine-aldehyde dehydrogenase: betB.

Glycine cleavage system (module M00621, complete in this genome)
Step 1: Glycine + Lipoylprotein <=> [Protein]-S8-aminomethyldihydrolipoyllysine + CO2 (R03425, EC 1.4.4.2). Catalysed by glycine cleavage system P protein (glycine dehydrogenase): gcvP (LGT41_0002910).
Step 2: [Protein]-S8-aminomethyldihydrolipoyllysine + Tetrahydrofolate <=> Dihydrolipoylprotein + 5,10-Methylenetetrahydrofolate + Ammonia (R04125, EC 2.1.2.10). Catalysed by glycine cleavage system T protein (aminomethyltransferase): gcvT (LGT41_0002920), LGT41_0008375.
Step 3: Dihydrolipoylprotein => Lipoylprotein. Dihydrolipoylprotein + NAD+ <=> Lipoylprotein + NADH + H+ (R03815, EC 1.8.1.4). Catalysed by dihydrolipoyl dehydrogenase: lpdA (LGT41_0002570), lpdA (LGT41_0012750).
Step 4: From the substrate of step 2: Glycine + Tetrahydrofolate => Ammonia + 5,10-Methylenetetrahydrofolate. Glycine + Tetrahydrofolate + NAD+ <=> 5,10-Methylenetetrahydrofolate + Ammonia + CO2 + NADH + H+ (R01221, EC 1.4.1.27). Catalysed by glycine cleavage system P protein (glycine dehydrogenase): gcvP; dihydrolipoyl dehydrogenase: lpdA; glycine cleavage system T protein (aminomethyltransferase): gcvT, LGT41_0008375; glycine cleavage system H protein: gcvH (LGT41_0002915).

Betaine degradation, bacteria, betaine => pyruvate (module M00975, partly present)
Step 1: Betaine => N,N-Dimethylglycine. Reaction R13016.
Step 2: N,N-Dimethylglycine => Sarcosine. Reaction R01564 or R01565 or R13028.
Step 3: Sarcosine => Glycine. Sarcosine + H2O + Oxygen <=> Glycine + Formaldehyde + Hydrogen peroxide (R00610, EC 1.5.3.1). Catalysed by sarcosine oxidase, subunit gamma: LGT41_0009290, LGT41_0014730. Alternatively: Sarcosine + Tetrahydrofolate + Oxygen <=> Glycine + 5,10-Methylenetetrahydrofolate + Hydrogen peroxide (R12967, EC 1.5.3.24). Catalysed by sarcosine oxidase, subunit gamma: LGT41_0009290, LGT41_0014730.
Step 4: Glycine <=> L-Serine. 5,10-Methylenetetrahydrofolate + Glycine + H2O <=> Tetrahydrofolate + L-Serine (R00945, EC 2.1.2.1). Catalysed by glycine hydroxymethyltransferase: LGT41_0002010, LGT41_0014845.
Step 5: L-Serine => Pyruvate. L-Serine <=> Pyruvate + Ammonia (R00220, EC 4.3.1.19). Catalysed by threonine dehydratase: LGT41_0006595.

Further reactions
O-Phospho-L-homoserine => L-Threonine. O-Phospho-L-homoserine + H2O <=> L-Threonine + Orthophosphate (R01466, EC 4.2.3.1). Catalysed by threonine synthase: thrC (LGT41_0006395).
Glycine <=> L-2-Amino-3-oxobutanoic acid. Acetyl-CoA + Glycine <=> CoA + L-2-Amino-3-oxobutanoic acid (R00371, EC 2.3.1.29). Catalysed by glycine C-acetyltransferase: LGT41_0008185.
Glycine <=> Glyoxylate. Glycine + 2-Oxoglutarate <=> Glyoxylate + L-Glutamate (R00372, EC 2.6.1.44). Catalysed by alanine-glyoxylate transaminase / serine-glyoxylate transaminase / serine-pyruvate transaminase: LGT41_0008450, LGT41_0011735.
Glycine => 5-Aminolevulinate. Succinyl-CoA + Glycine <=> 5-Aminolevulinate + CoA + CO2 (R00830, EC 2.3.1.37). Catalysed by 5-aminolevulinate synthase: hemA (LGT41_0012380).
L-Threonine => 2-Oxobutanoate. L-Threonine <=> 2-Oxobutanoate + Ammonia (R00996, EC 4.3.1.19). Catalysed by threonine dehydratase: LGT41_0006595.
L-Threonine => L-2-Amino-3-oxobutanoic acid. L-Threonine + NAD+ <=> L-2-Amino-3-oxobutanoic acid + NADH + H+ (R01465, EC 1.1.1.103). Catalysed by threonine 3-dehydrogenase: tdh (LGT41_0008180).
L-Serine <=> Hydroxypyruvate. L-Serine + Pyruvate <=> Hydroxypyruvate + L-Alanine (R00585, EC 2.6.1.51). Catalysed by alanine-glyoxylate transaminase / serine-glyoxylate transaminase / serine-pyruvate transaminase: LGT41_0008450, LGT41_0011735.
L-Serine <=> Glycine. L-Serine + Glyoxylate <=> Hydroxypyruvate + Glycine (R00588, EC 2.6.1.45). Catalysed by alanine-glyoxylate transaminase / serine-glyoxylate transaminase / serine-pyruvate transaminase: LGT41_0008450, LGT41_0011735.
L-Serine => L-Tryptophan. L-Serine + Indoleglycerol phosphate <=> L-Tryptophan + D-Glyceraldehyde 3-phosphate + H2O (R02722, EC 4.2.1.20). Catalysed by tryptophan synthase alpha chain: trpA (LGT41_0006770); tryptophan synthase beta chain: trpB (LGT41_0006700).
D-Glycerate <=> Hydroxypyruvate. D-Glycerate + NAD+ <=> Hydroxypyruvate + NADH + H+ (R01388, EC 1.1.1.81). Catalysed by glyoxylate/hydroxypyruvate reductase: LGT41_0015355.
D-Glycerate <=> Hydroxypyruvate. D-Glycerate + NADP+ <=> Hydroxypyruvate + NADPH + H+ (R01392, EC 1.1.1.79, 1.1.1.81). Catalysed by glyoxylate/hydroxypyruvate reductase: LGT41_0015355.
D-Glycerate => 2-Phospho-D-glycerate. D-Glycerate + ATP <=> 2-Phospho-D-glycerate + ADP (R08572, EC 2.7.1.165). Catalysed by glycerate 2-kinase: LGT41_0013880.
2-Phospho-D-glycerate <=> 3-Phospho-D-glycerate (R01518, EC 5.4.2.12). Catalysed by 2,3-bisphosphoglycerate-independent phosphoglycerate mutase: gpmI (LGT41_0001835).

Modules complete in this genome
Serine biosynthesis, glycerate-3P => serine (M00020)
Betaine biosynthesis, choline => betaine (M00555)
Glycine cleavage system (M00621)
